Galactose metabolism in Streptomyces sudanensis
Subsystem of 436397.5 (emmamglass/ProbioticsAndWomensHealth), a genome-scale metabolic model of Streptomyces sudanensis. It holds 12 reactions and 13 genes.
The model file names no subsystems; reactions are grouped by the subsystem or pathway that their identifiers have in BiGG, VMH, KEGG or MetaCyc, so a group may be only a fragment of its pathway.
The model names genes by KEGG entries, such as srn:A4G23_04008. These are probably homologs, not this organism's own genes.

1. ATP:D-tagatose-6-phosphate 1-phosphotransferase (rxn33087_c), EC 2.7.1.11, 2.7.1.144, 2.7.1.56
   D-Tagatose 6-phosphate + ATP <=> D-Tagatose 1,6-biphosphate + ADP + H+  (cytosol)
   Genes: srn:A4G23_04008

2. 4-epimerase (rxn38829_c), EC 5.1.3.2
   UDP-glucose <=> UDP-galactose  (cytosol)
   Genes: srn:A4G23_01672 or kfl:Kfla_2495 or srn:A4G23_02164 or ace:Acel_0471 or sva:SVA_2032 or dra:DR_0711

3. Manninotriose Galactohydrolase (rxn34778_c), EC 3.2.1.22
   Manninotriose + H2O <=> Galactose + Melibiose  (cytosol)
   Genes: snw:BBN63_04780 or svl:Strvi_2248

4. Galactosylglycerol Galactohydrolase (rxn34772_c), EC 3.2.1.22
   Galactosylglycerol + H2O <=> Glycerol + Galactose  (cytosol)
   Genes: snw:BBN63_04780 or svl:Strvi_2248

5. Melibiitol Galactohydrolase (rxn34777_c), EC 3.2.1.22
   Melibiitol + H2O <=> Sorbitol + Galactose  (cytosol)
   Genes: snw:BBN63_04780 or svl:Strvi_2248

6. Epimelibiose Galactohydrolase (rxn34769_c), EC 3.2.1.22
   Epimelibiose + H2O <=> D-Mannose + Galactose  (cytosol)
   Genes: snw:BBN63_04780 or svl:Strvi_2248

7. 3-O-Alpha-D-Galactosyl-1D-Myo-Inositol Galactohydrolase (rxn34779_c), EC 3.2.1.22
   Galactinol + H2O <=> Galactose + L-Inositol  (cytosol)
   Genes: snw:BBN63_04780 or svl:Strvi_2248

8. Galactose Oxidase (rxn34771_c), EC 1.1.3.9
   H2O + O2 + Galactose => D-Galactonate + H2O2 + H+  (cytosol)
   Genes: mbd:MEBOL_006748

9. Melibiose Galactohydrolase (rxn15139_c), EC 3.2.1.22
   Melibiose + H2O <=> alpha-D-Galactose + ALPHA-D-GLUCOSE  (cytosol)
   Genes: snw:BBN63_04780 or svl:Strvi_2248

10. R06070 (rxn38342_c), EC 3.2.1.-, 3.2.1.22
   Melitose + H2O <=> Sucrose + alpha-D-Galactose  (cytosol)
   Genes: snw:BBN63_04780 or svl:Strvi_2248

11. Sucrose Alpha-Glucohydrolase (rxn33488_c), EC 3.2.1.10, 3.2.1.20, 3.2.1.26
   Sucrose + H2O <=> D-Fructose + ALPHA-D-GLUCOSE  (cytosol)
   Genes: srn:A4G23_01396 or dco:SAMEA4475696_1400 or srn:A4G23_00644

12. R03634 (rxn38341_c), EC 3.2.1.22
   Stachyose + H2O <=> Melitose + alpha-D-Galactose  (cytosol)
   Genes: snw:BBN63_04780 or svl:Strvi_2248